Glyoxylate cycle in Aquipseudomonas guryensis

Class: Carbohydrate metabolism. Proteins placed by automatic annotation (unreviewed entries).

Sub-pathway: (S)-malate from isocitrate
Step 2 of 2: malate synthase (EC 2.3.3.9). Genes: glcB (H3H45_03220, A0A7W4D913)
  glyoxylate + acetyl-CoA + H2O = (S)-malate + CoA + H(+) [RHEA:18181]
